One subsystem of EMBL GEMs Oceanospirillum beijerinckii DSM 7166, a genome-scale metabolic model of Oceanospirillum beijerinckii DSM 7166: 18 reactions and 27 genes.
The model file names no subsystems; reactions are grouped by the subsystem or pathway that their identifiers have in BiGG, VMH, KEGG or MetaCyc, so a group may be only a fragment of its pathway.

1. 3-deoxy-D-arabino-heptulosonate 7-phosphate synthetase, EC 2.5.1.54
   D-Erythrose 4-phosphate + H2O + Phosphoenolpyruvate → 2-Dehydro-3-deoxy-D-arabino-heptonate 7-phosphate + Phosphate  (cytosol)
   Genes: WP_028299996.1 or WP_028300938.1

2. 3-dehydroquinate synthase, EC 4.2.3.4
   2-Dehydro-3-deoxy-D-arabino-heptonate 7-phosphate → 3-Dehydroquinate + Phosphate  (cytosol)
   Genes: WP_028301289.1

3. 3-dehydroquinate dehydratase, irreversible, EC 4.2.1.10
   3-Dehydroquinate → 3-Dehydroshikimate + H2O  (cytosol)
   Genes: WP_028299759.1

4. Shikimate dehydrogenase, EC 1.1.1.282
   3-Dehydroshikimate + H+ + NADPH ⇌ NADP+ + Shikimate  (cytosol)
   Genes: WP_028299879.1

5. Shikimate kinase, EC 2.7.1.71
   ATP + Shikimate → ADP + H+ + Shikimate 5-phosphate  (cytosol)
   Genes: WP_028301288.1

6. 3-phosphoshikimate 1-carboxyvinyltransferase, EC 2.5.1.19
   Phosphoenolpyruvate + Shikimate 5-phosphate ⇌ 5-O-(1-Carboxyvinyl)-3-phosphoshikimate + Phosphate  (cytosol)
   Genes: WP_028302262.1

7. Chorismate synthase, EC 4.2.3.5
   5-O-(1-Carboxyvinyl)-3-phosphoshikimate → Chorismate + Phosphate  (cytosol)
   Genes: WP_028300399.1

8. Anthranilate synthase, EC 4.1.3.27
   Chorismate + L-Glutamine → Anthranilate + L-Glutamate + H+ + Pyruvate  (cytosol)
   Genes: WP_028301340.1 or WP_084624159.1 or (WP_028300872.1 and WP_084624159.1) or (WP_028301340.1 and WP_084624159.1)

9. Anthranilate phosphoribosyltransferase, EC 2.4.2.18
   Anthranilate + 5-Phospho-alpha-D-ribose 1-diphosphate → Diphosphate + N-(5-Phospho-D-ribosyl)anthranilate  (cytosol)
   Genes: WP_028300873.1 or WP_028301340.1 or WP_084624159.1

10. Phosphoribosylanthranilate isomerase (irreversible), EC 5.3.1.24
   N-(5-Phospho-D-ribosyl)anthranilate → 1-(2-Carboxyphenylamino)-1-deoxy-D-ribulose 5-phosphate  (cytosol)
   Genes: WP_028300389.1

11. Indole-3-glycerol-phosphate synthase, EC 4.1.1.48
   1-(2-Carboxyphenylamino)-1-deoxy-D-ribulose 5-phosphate + H+ → C'-(3-Indolyl)-glycerol 3-phosphate + CO2 + H2O  (cytosol)
   Genes: WP_028300874.1

12. Tryptophan synthase (indoleglycerol phosphate), EC 4.2.1.20
   C'-(3-Indolyl)-glycerol 3-phosphate → Glyceraldehyde 3-phosphate + Indole  (cytosol)
   Genes: WP_028300387.1

13. Tryptophan synthase (indole), EC 4.2.1.20
   Indole + L-Serine → H2O + L-Tryptophan  (cytosol)
   Genes: WP_051227483.1

14. Phenylalanine transaminase, EC 2.6.1.9
   2-Oxoglutarate + L-Phenylalanine ⇌ L-Glutamate + Phenylpyruvate  (cytosol)
   Genes: WP_028300332.1 or WP_028300823.1 or WP_028302103.1 or WP_028302261.1 or WP_036566207.1 or WP_051227455.1 or WP_051228097.1 or WP_084624034.1 or WP_084624188.1

15. Tyrosine transaminase, EC 2.6.1.1, 2.6.1.5, 2.6.1.57
   2-Oxoglutarate + L-Tyrosine ⇌ 3-(4-Hydroxyphenyl)pyruvate + L-Glutamate  (cytosol)
   Genes: WP_028300332.1 or WP_028300823.1 or WP_028302103.1 or WP_028302261.1 or WP_036566207.1 or WP_051227455.1 or WP_084624034.1 or WP_084624188.1

16. Chorismate mutase, EC 5.4.99.5
   Chorismate → Prephenate  (cytosol)
   Genes: WP_028302260.1

17. Prephenate dehydrogenase, EC 1.3.1.12
   NAD+ + Prephenate → 3-(4-Hydroxyphenyl)pyruvate + CO2 + NADH  (cytosol)
   Genes: WP_028302262.1

18. Prephenate dehydratase, EC 4.2.1.91
   H+ + Prephenate → CO2 + H2O + Phenylpyruvate  (cytosol)
   Genes: WP_028302260.1 or WP_084623880.1

Genes: WP_028300873.1, WP_028301340.1, WP_084624159.1, WP_028300872.1, WP_028302260.1, WP_028300399.1, WP_028299996.1, WP_028300938.1, WP_028301289.1, WP_028299759.1, WP_028300874.1, WP_028300332.1, WP_028300823.1, WP_028302103.1, WP_028302261.1, WP_036566207.1, WP_051227455.1, WP_051228097.1, WP_084624034.1, WP_084624188.1, WP_028302262.1, WP_084623880.1, WP_028300389.1, WP_028299879.1, WP_028301288.1, WP_051227483.1, WP_028300387.1

Subsystem: Tyrosine, Tryptophan, and Phenylalanine Metabolism